MapMan bin: Cell division > cell cycle organisation > chromatin condensation > condensin I/II complex > component CAP-C/SMC4
Species: Manihot esculenta
Database: MapMan bin assignment (MapMan store resource 540)
Identifier: 13.2.2.1.1
Parent bin: Cell division > cell cycle organisation > chromatin condensation > condensin I/II complex

Genes assigned to this bin (2):
- LOC110602967 (structural maintenance of chromosomes protein 4)
- manes.18g107500
